# Phytohormone action > brassinosteroid > perception and signal transduction > receptor complex > receptor protein kinase (BRI/BRL)

Organism: Cucumis sativus L.
Source: MapMan bin assignment (PLAZA 5.0)

Genes assigned to this bin (2):
- CsaV3_6G042190
- CsaV3_5G017160

Identifier: 11.3.2.1.1
Parent bin: Phytohormone action > brassinosteroid > perception and signal transduction > receptor complex
